One subsystem of EMBL GEMs Erythrobacter litoralis HTCC2594, a genome-scale metabolic model of Erythrobacter litoralis HTCC2594: 4 reactions and 7 genes.
The model file names no subsystems; reactions are grouped by the subsystem or pathway that their identifiers have in BiGG, VMH, KEGG or MetaCyc, so a group may be only a fragment of its pathway.

reaction | equation | compartment | EC | gene rule | PMID
Fatty acid  CoA ligase  hexadecanoate | ATP + Coenzyme A + Hexadecanoate (n-C16:0) -> AMP + Palmitoyl-CoA (n-C16:0CoA) + Diphosphate | cytosol | 6.2.1.3 | WP_011413042.1 or WP_011413059.1 or WP_011415144.1 or WP_011415279.1 or WP_011415479.1 or WP_011415556.1 or WP_081432335.1 | -
Fatty acid  CoA ligase  hexadecenoate | ATP + Coenzyme A + Hexadecenoate (n-C16:1) -> AMP + Hexadecenoyl-CoA (n-C16:1CoA) + Diphosphate | cytosol | - | WP_011413059.1 or WP_011415556.1 or WP_081432335.1 | -
Fatty acid  CoA ligase  octadecenoate | ATP + Coenzyme A + Octadecenoate (n-C18:1) -> AMP + Octadecenoyl-CoA (n-C18:1CoA) + Diphosphate | cytosol | - | WP_011413059.1 or WP_011415556.1 or WP_081432335.1 | -
Fatty-acid--CoA ligase (octanoate) | ATP + Coenzyme A + Octanoate (n-C8:0) -> AMP + Octanoyl-CoA (n-C8:0CoA) + Diphosphate | cytosol | 6.2.1.3 | WP_011413042.1 or WP_011415144.1 | -

Subsystem: Fatty acid activation